CDP-diacylglycerol biosynthesis in Centipeda infelix ATCC 43532

Class: Phospholipid metabolism. Proteins placed by automatic annotation (unreviewed entries).

Sub-pathway: CDP-diacylglycerol from sn-glycerol 3-phosphate
Step 3 of 3: phosphatidate cytidylyltransferase (EC 2.7.7.41). Genes: HMPREF9334_00011 (G5GL81)
  a 1,2-diacyl-sn-glycero-3-phosphate + CTP + H(+) = a CDP-1,2-diacyl-sn-glycerol + diphosphate [RHEA:16229]
